Ascorbate and aldarate metabolism in Chlamydomonas reinhardtii
Subsystem of Path2Models BMID000000140487, a genome-scale metabolic model of Chlamydomonas reinhardtii. It holds 13 reactions and 13 genes.
The model assigns no subsystems; reactions are grouped by the KEGG pathway of their KEGG reaction, so a group may be only a fragment of its pathway. Arrows are two-way because the pipeline did not curate directions.

- H2O + NADP(+) + 2,5-dioxopentanoate <-> 2 H(+) + 2-oxoglutarate + NADPH in the intracellular. 2,5-dioxopentanoate:NADP+ 5-oxidoreductase (EC 1.2.1.-, 1.2.1.26, 1.2.1.3), encoded by CHLRE_12g500150v5.
- GDP-alpha-D-mannose <-> GDP-beta-L-galactose in the intracellular. GDP-mannose 3,5-epimerase (EC 5.1.3.18), encoded by CHLRE_01g019250v5.
- H(+) + GDP-beta-L-galactose + phosphate <-> H(+) + GDP(2-) + L-galactose 1-phosphate(2-) in the intracellular. R07678 (EC 2.7.7.69), encoded by CHLREDRAFT_113717.
- H2O + L-galactose 1-phosphate(2-) <-> L-galactopyranose + phosphate in the intracellular. R07674 (EC 3.1.3.-), encoded by CHLRE_06g278202v5.
- GDP-beta-L-galactose <-> GDP-L-gulose in the intracellular. R07673 (EC 5.1.3.-), encoded by CHLRE_01g019250v5.
- GDP-alpha-D-mannose <-> GDP-L-gulose in the intracellular. R07672 (EC 5.1.3.-, 5.1.3.18), encoded by CHLRE_01g019250v5.
- 2 H2O + L-dehydroascorbate <-> ascorbate + hydrogen peroxide in the intracellular. L-ascorbate:hydrogen-peroxide oxidoreductase (EC 1.11.1.11, 1.11.1.7), encoded by CHLRE_05g233900v5 or CHLRE_02g087700v5 or CHLRE_06g285150v5.
- H(+) + NADH(2-) + 2 ascorbate <-> 2 ascorbate + NAD(+) in the intracellular. NADH:monodehydroascorbate oxidoreductase (EC 1.6.5.4), encoded by CHLRE_17g712100v5.
- H2O + UDP-D-glucose(2-) + 2 NAD(+) <-> 3 H(+) + 2 NADH(2-) + UDP-alpha-D-glucuronate(3-) in the intracellular. UDP-glucose:NAD+ 6-oxidoreductase (EC 1.1.1.22), encoded by CHLRE_06g278185v5 or CHLRE_07g357200v5.
- 3 H(+) + NADH(2-) + D-glucarate <-> D-glucurono-6,3-lactone + 2 H2O + NAD(+) in the intracellular. D-Glucuronolactone:NAD+ oxidoreductase (EC 1.2.1.3), encoded by CHLRE_12g500150v5.
- H(+) + diphosphate(3-) + UDP-alpha-D-glucuronate(3-) <-> H(+) + 1-phosphonato-alpha-D-glucuronate(3-) + UTP (3-) in the intracellular. UTP:1-phospho-alpha-D-glucuronate uridylyltransferase (EC 2.7.7.44, 2.7.7.64), encoded by CHLRE_14g621751v5.
- H(+) + 1-phosphonato-alpha-D-glucuronate(3-) + ADP <-> D-glucopyranuronate + ATP in the intracellular. ATP:D-glucuronate 1-phosphotransferase (EC 2.7.1.43), encoded by CHLRE_02g107600v5.
- H(+) + H2O + D-glucopyranuronate <-> myo-inositol + dioxygen in the intracellular. myo-Inositol:oxygen oxidoreductase (EC 1.13.99.1), encoded by CHLRE_01g025850v5.

Genes: CHLRE_06g278185v5, CHLRE_07g357200v5, CHLRE_02g107600v5, CHLRE_14g621751v5, CHLRE_12g500150v5, CHLRE_06g278202v5, CHLREDRAFT_113717, CHLRE_01g019250v5, CHLRE_01g025850v5, CHLRE_05g233900v5, CHLRE_02g087700v5, CHLRE_06g285150v5, CHLRE_17g712100v5